Malonyl-CoA biosynthesis in Streptomyces netropsis

Class: Lipid metabolism. Proteins placed by automatic annotation (unreviewed entries).

Sub-pathway: malonyl-CoA from acetyl-CoA
Step 1 of 1: acetyl-CoA carboxytransferase (EC 2.1.3.15). Genes: accD (FHS38_004936, A0A7W7PFG0)
  N(6)-carboxybiotinyl-L-lysyl-[protein] + acetyl-CoA = N(6)-biotinyl-L-lysyl-[protein] + malonyl-CoA [RHEA:54728]
